A KEGG organism pathway
Organism: Kocuria flava (Prokaryotes > Bacteria > Actinomycetota > Kocuria)
Derived from the reference map by orthology, which does not show that the pathway is active here.

[Reactions]
3-Cresol => 2,3-Dihydroxytoluene. 3-Cresol + Oxygen + NADPH + H+ <=> 2,3-Dihydroxytoluene + NADP+ + H2O (R03566, EC 1.14.13.7). Catalysed by phenol 2-monooxygenase (NADPH): AS188_00885.
4-Methylcatechol => 3-Methyl-cis,cis-hexadienedioate. 4-Methylcatechol + Oxygen <=> 3-Methyl-cis,cis-hexadienedioate (R05299, EC 1.13.11.1). Catalysed by catechol 1,2-dioxygenase: AS188_10305.

The pathway described above: Toluene degradation - Kocuria flava
KEGG pathway kfv00623
Class: Metabolism > Xenobiotics biodegradation and metabolism
